Organism: Petunia axillaris
Source: MapMan bin assignment (PLAZA 5.0)

Genes assigned to this bin (3):
- Peaxi162Scf00365g00410
- Peaxi162Scf00403g00031
- Peaxi162Scf00549g00223

MapMan bin: Protein homeostasis > ubiquitin-proteasome system > ubiquitin-fold protein conjugation > SUMO conjugation (sumoylation) > SUMO conjugation E2 enzyme (SCE1)
Identifier: 19.2.2.2.3
Parent bin: Protein homeostasis > ubiquitin-proteasome system > ubiquitin-fold protein conjugation > SUMO conjugation (sumoylation)
